Tetrahydrofolate biosynthesis in Acetivibrio thermocellus ATCC 27405

Class: Cofactor biosynthesis. Proteins placed by automatic annotation (unreviewed entries).

Sub-pathway: 2-amino-4-hydroxy-6-hydroxymethyl-7,8-dihydropteridine diphosphate from 7,8-dihydroneopterin triphosphate
Step 3 of 4: dihydroneopterin aldolase (EC 4.1.2.25). Genes: Cthe_2582 (A3DIK3)
  7,8-dihydroneopterin = 6-hydroxymethyl-7,8-dihydropterin + glycolaldehyde [RHEA:10540]
Step 4 of 4: 2-amino-4-hydroxy-6-hydroxymethyldihydropteridine diphosphokinase (EC 2.7.6.3). Genes: Cthe_2583 (A3DIK4)
  6-hydroxymethyl-7,8-dihydropterin + ATP = (7,8-dihydropterin-6-yl)methyl diphosphate + AMP + H(+) [RHEA:11412]

Sub-pathway: 7,8-dihydrofolate from 2-amino-4-hydroxy-6-hydroxymethyl-7,8-dihydropteridine diphosphate and 4-aminobenzoate
Step 1 of 2: dihydropteroate synthase (EC 2.5.1.15). Genes: Cthe_2581 (A3DIK2)
  (7,8-dihydropterin-6-yl)methyl diphosphate + 4-aminobenzoate = 7,8-dihydropteroate + diphosphate [RHEA:19949]

Not placed at a step:
Other members. Genes: Cthe_1226 (A3DES9)
